4-aminobutanoate degradation in Diaporthe ampelina

Class: Amino-acid degradation. Proteins placed by automatic annotation (unreviewed entries).

Member: succinate-semialdehyde dehydrogenase (NAD(+)) (EC 1.2.1.24); succinate-semialdehyde dehydrogenase [NAD(P)(+)] (EC 1.2.1.16); succinate-semialdehyde dehydrogenase (NADP(+)) (EC 1.2.1.79). Genes: UCDDA912_g07825 (A0A0G2HVZ8)
  succinate semialdehyde + NAD(+) + H2O = succinate + NADH + 2 H(+) [RHEA:13217]
  succinate semialdehyde + NADP(+) + H2O = succinate + NADPH + 2 H(+) [RHEA:13213]
